Organism: Methylophaga thiooxydans DMS010. Proteins placed by automatic annotation (unreviewed entries).

Member: ribonucleoside-diphosphate reductase (EC 1.17.4.1). Genes: MDMS009_2749 (C0N9L9), MDMS009_2766 (C0N9M0)
  a 2'-deoxyribonucleoside 5'-diphosphate + [thioredoxin]-disulfide + H2O = a ribonucleoside 5'-diphosphate + [thioredoxin]-dithiol [RHEA:23252]

Pathway: DNA replication (genetic information processing) in Methylophaga thiooxydans DMS010.
